MapMan bin: RNA biosynthesis > RNA polymerase II-dependent transcription > transcription co-activation > MEDIATOR complex > other components > component MED26
Species: Cucumis sativus
Database: MapMan bin assignment (MapMan store resource 536)
Identifier: 15.3.4.4.5.2
Parent bin: RNA biosynthesis > RNA polymerase II-dependent transcription > transcription co-activation > MEDIATOR complex > other components

Genes assigned to this bin (1):
- csav3_3g039870
